Urea cycle in Thalassobius vesicularis

Class: Nitrogen metabolism. Proteins placed by automatic annotation (unreviewed entries).

Sub-pathway: L-ornithine and urea from L-arginine
Step 1 of 1: arginase (EC 3.5.3.1). Genes: rocF (E7681_00875, A0A4V6RRY0)
  L-arginine + H2O = urea + L-ornithine [RHEA:20569]
